Lipid IV(A) biosynthesis in Methyloceanibacter methanicus

Class: Glycolipid biosynthesis. Proteins placed by automatic annotation (unreviewed entries).

Sub-pathway: lipid IV(A) from (3R)-3-hydroxytetradecanoyl-[acyl-carrier-protein] and UDP-N-acetyl-alpha-D-glucosamine
Step 1 of 6: acyl-[acyl-carrier-protein]--UDP-N-acetylglucosamine O-acyltransferase (EC 2.3.1.129). Genes: lpxA (AUC68_13290, A0A1E3W516)
  a (3R)-hydroxyacyl-[ACP] + UDP-N-acetyl-alpha-D-glucosamine = a UDP-3-O-[(3R)-3-hydroxyacyl]-N-acetyl-alpha-D-glucosamine + holo-[ACP] [RHEA:67812]
Step 2 of 6: UDP-3-O-acyl-N-acetylglucosamine deacetylase (EC 3.5.1.108). Genes: lpxC (AUC68_11530, A0A1E3VX48)
  a UDP-3-O-[(3R)-3-hydroxyacyl]-N-acetyl-alpha-D-glucosamine + H2O = a UDP-3-O-[(3R)-3-hydroxyacyl]-alpha-D-glucosamine + acetate [RHEA:67816]
Step 6 of 6: tetraacyldisaccharide 4'-kinase (EC 2.7.1.130). Genes: lpxK (AUC68_14555, A0A1E3W4N6)
  a lipid A disaccharide + ATP = a lipid IVA + ADP + H(+) [RHEA:67840]
